Organism: Phytohabitans suffuscus. Proteins placed by automatic annotation (unreviewed entries).

Member: beta-ketoacyl-[acyl-carrier-protein] synthase III (EC 2.3.1.180). Genes: fabH4_1 (Psuf_014560, A0A6F8YDN5)
  malonyl-[ACP] + acetyl-CoA + H(+) = 3-oxobutanoyl-[ACP] + CO2 + CoA [RHEA:12080]
Member: beta-ketoacyl-[acyl-carrier-protein] synthase III (EC 2.3.1.180); branched-chain beta-ketoacyl-[acyl-carrier-protein] synthase (EC 2.3.1.300). Genes: fabH5 (Psuf_091010, A0A6F8Z0S3)
  malonyl-[ACP] + acetyl-CoA + H(+) = 3-oxobutanoyl-[ACP] + CO2 + CoA [RHEA:12080]
  2-methylpropanoyl-CoA + malonyl-[ACP] + H(+) = 4-methyl-3-oxopentanoyl-[ACP] + CO2 + CoA [RHEA:42268]
  3-methylbutanoyl-CoA + malonyl-[ACP] + H(+) = 5-methyl-3-oxohexanoyl-[ACP] + CO2 + CoA [RHEA:42272]
  (2S)-2-methylbutanoyl-CoA + malonyl-[ACP] + H(+) = (4S)-4-methyl-3-oxohexanoyl-[ACP] + CO2 + CoA [RHEA:42276]
Member: 3-oxoacyl-[acyl-carrier-protein] reductase (EC 1.1.1.100). Genes: fabG_13 (Psuf_092940, A0A6F8Z1L1)
  a (3R)-hydroxyacyl-[ACP] + NADP(+) = a 3-oxoacyl-[ACP] + NADPH + H(+) [RHEA:17397]
Member: beta-ketoacyl-[acyl-carrier-protein] synthase I (EC 2.3.1.41); beta-ketoacyl-[acyl-carrier-protein] synthase II (EC 2.3.1.179). Genes: fabF (Psuf_014580, A0A6F8YDF0)
  a fatty acyl-[ACP] + malonyl-[ACP] + H(+) = a 3-oxoacyl-[ACP] + holo-[ACP] + CO2 [RHEA:22836]
  (9Z)-hexadecenoyl-[ACP] + malonyl-[ACP] + H(+) = 3-oxo-(11Z)-octadecenoyl-[ACP] + holo-[ACP] + CO2 [RHEA:55040]
Other members. Genes: acpM (Psuf_005190, A0A6F8YAT0), acpP (Psuf_014570, A0A6F8YDD3)

Pathway: fatty acid biosynthesis (lipid metabolism) in Phytohabitans suffuscus.
